Organism: Oryza sativa Kitaake
Source: MapMan bin assignment (PLAZA 5.0)

I catalytic components (2):
OsKitaake06g213000, OsKitaake10g145000

II catalytic components (4):
OsKitaake03g271300, OsKitaake05g038400, OsKitaake08g036200, OsKitaake08g036600

III catalytic components (2):
OsKitaake03g210400, OsKitaake04g180700

IV catalytic components (4):
OsKitaake04g231400, OsKitaake04g281100, OsKitaake08g048200, OsKitaake09g193100

V catalytic components (4):
OsKitaake08g048200, OsKitaake01g484300, OsKitaake02g042300, OsKitaake04g281100

I-V shared regulatory components (24):
OsKitaake01g193900, OsKitaake01g369400, OsKitaake02g013000, OsKitaake02g315200, OsKitaake03g002500, OsKitaake03g242500, OsKitaake03g412600, OsKitaake04g177200, OsKitaake05g039000, OsKitaake05g043700, OsKitaake05g078700, OsKitaake05g154100, OsKitaake06g267100, OsKitaake07g003000, OsKitaake07g048300, OsKitaake07g133300, OsKitaake07g229300, OsKitaake09g005800, OsKitaake11g027700, OsKitaake11g061800, OsKitaake12g031400, OsKitaake12g056600, OsKitaake12g063700, OsKitaake12g176200

MapMan bin: RNA biosynthesis > DNA-dependent RNA polymerase (Pol) complexes
Identifier: 15.1
Parent bin: RNA biosynthesis
Child terms with annotated genes: RNA biosynthesis > DNA-dependent RNA polymerase (Pol) complexes > Pol I catalytic components (2); RNA biosynthesis > DNA-dependent RNA polymerase (Pol) complexes > Pol II catalytic components (4); RNA biosynthesis > DNA-dependent RNA polymerase (Pol) complexes > Pol III catalytic components (2); RNA biosynthesis > DNA-dependent RNA polymerase (Pol) complexes > Pol IV catalytic components (4); RNA biosynthesis > DNA-dependent RNA polymerase (Pol) complexes > Pol V catalytic components (4); RNA biosynthesis > DNA-dependent RNA polymerase (Pol) complexes > Pol I-V shared regulatory components (24)
